EMBL GEMs Amphiplicatus metriothermophilus CGMCC 1 12710: Methionine Metabolism
Organism: Amphiplicatus metriothermophilus CGMCC 1 12710
18 reactions and 12 genes.
The model file names no subsystems; reactions are grouped by the subsystem or pathway that their identifiers have in BiGG, VMH, KEGG or MetaCyc, so a group may be only a fragment of its pathway.

1. Adenosylhomocysteinase (AHCi), EC 3.3.1.1
   S-Adenosyl-L-homocysteine + H2O <=> Adenosine + L-Homocysteine  (cytosol)
   Genes: WP_089410661.1

2. Cystathionine beta synthase (CYSTS), EC 4.2.1.22
   L-Homocysteine + L-Serine => L-Cystathionine + H2O  (cytosol)
   Genes: WP_089411326.1

3. Cystathionine g lyase (CYSTGL), EC 4.4.1.1
   L-Cystathionine + H2O => 2-Oxobutanoate + L-Cysteine + Ammonium  (cytosol)
   Genes: WP_089411328.1

4. Metb1 (METB1), EC 2.5.1.48
   L-Cysteine + O Acetyl L homoserine => Acetate + L-Cystathionine + H+  (cytosol)
   Genes: WP_089411328.1

5. Cystathionine b-lyase (CYSTL), EC 4.4.1.8
   L-Cystathionine + H2O => L-Homocysteine + Ammonium + Pyruvate  (cytosol)
   Genes: WP_089412154.1

6. Methionine synthase (METS), EC 2.1.1.13
   5-Methyltetrahydrofolate + L-Homocysteine => H+ + L-Methionine + 5,6,7,8-Tetrahydrofolate  (cytosol)
   Genes: WP_089413318.1

7. Methionine adenosyltransferase (METAT), EC 2.5.1.6
   ATP + H2O + L-Methionine => S-Adenosyl-L-methionine + Phosphate + Diphosphate  (cytosol)
   Genes: WP_089411098.1

8. Methionine oxidation (spontaneous) (METOX1s)
   Hydrogen peroxide + L-Methionine => H2O + L-Methionine Sulfoxide  (cytosol)
   Genes: none (spontaneous)

9. L-methionine-S-oxide reductase (METSOXR1), EC 1.8.4.14
   L-Methionine Sulfoxide + Reduced thioredoxin => H2O + L-Methionine + Oxidized thioredoxin  (cytosol)
   Genes: WP_089413399.1

10. Methionine oxidation 2 (spontaneous) (METOX2s)
   Hydrogen peroxide + L-Methionine => H2O + L-methionine-R-sulfoxide  (cytosol)
   Genes: none (spontaneous)

11. L-methionine-R-sulfoxide reductase (METSOXR2), EC 1.8.4.14
   L-methionine-R-sulfoxide + Reduced thioredoxin => H2O + L-Methionine + Oxidized thioredoxin  (cytosol)
   Genes: WP_089412523.1 or WP_089413399.1 or (WP_089410974.1 and WP_089412523.1) or (WP_089411135.1 and WP_089412523.1)

12. METS (METS_1), EC 2.1.1.13
   5-Methyltetrahydrofolate + L-Homocysteine => L-Methionine + 5,6,7,8-Tetrahydrofolate  (cytosol)
   Genes: WP_089413318.1

13. O-succinylhomoserine lyase (L-cysteine) (SHSL1), EC 2.5.1.48
   L-Cysteine + O-Succinyl-L-homoserine => L-Cystathionine + H+ + Succinate  (cytosol)
   Genes: WP_089411328.1 or WP_089412273.1

14. Homoserine O trans acetylase (HSERTA), EC 2.3.1.31
   Acetyl-CoA + L-Homoserine <=> CoA + O Acetyl L homoserine  (cytosol)
   Genes: WP_089411520.1

15. O acetylhomoserine  thiol  lyase (AHSERL2), EC 2.5.1.49
   Hydrogen sulfide + O Acetyl L homoserine => Acetate + H+ + L-Homocysteine  (cytosol)
   Genes: WP_089411328.1

16. Homoserine O-succinyltransferase (HSST), EC 2.3.1.46
   L-Homoserine + Succinyl-CoA => CoA + O-Succinyl-L-homoserine  (cytosol)

17. O-succinylhomoserine lyase (H2S) (SHSL2r), EC 2.5.1.48
   Hydrogen sulfide + O-Succinyl-L-homoserine => H+ + L-Homocysteine + Succinate  (cytosol)
   Genes: WP_089411328.1

18. O succinylhomoserine lyase  elimination   reversible (SHSL4r), EC 4.2.99.9
   H2O + O-Succinyl-L-homoserine => 2-Oxobutanoate + H+ + Ammonium + Succinate  (cytosol)
   Genes: WP_089411328.1